3-phenylpropanoate degradation in Caballeronia calidae

Class: Aromatic compound metabolism. Proteins placed by automatic annotation (unreviewed entries).

Member: 2-oxopent-4-enoate hydratase (EC 4.2.1.80). Genes: mhpD (AWB78_02467, A0A158BAX3)
  (S)-4-hydroxy-2-oxopentanoate = (2Z)-2-hydroxypenta-2,4-dienoate + H2O [RHEA:22580]
Member: 3-carboxyethylcatechol 2,3-dioxygenase (EC 1.13.11.16). Genes: mhpB (AWB78_02466, A0A158BB05)
  3-(2,3-dihydroxyphenyl)propanoate + O2 = (2Z,4E)-2-hydroxy-6-oxonona-2,4-dienedioate + H(+) [RHEA:23840]
  (2E)-3-(2,3-dihydroxyphenyl)prop-2-enoate + O2 = (2Z,4E,7E)-2-hydroxy-6-oxonona-2,4,7-trienedioate + H(+) [RHEA:25054]
Member: 3-(3-hydroxy-phenyl)propanoic acid hydroxylase (EC 1.14.13.127). Genes: mhpA (AWB78_02465, A0A158BAU4)
  (2E)-3-(3-hydroxyphenyl)prop-2-enoate + NADH + O2 + H(+) = (2E)-3-(2,3-dihydroxyphenyl)prop-2-enoate + NAD(+) + H2O [RHEA:27846]
  3-(3-hydroxyphenyl)propanoate + NADH + O2 + H(+) = 3-(2,3-dihydroxyphenyl)propanoate + NAD(+) + H2O [RHEA:24785]
Member: 2-hydroxy-6-oxonona-2,4-dienedioate hydrolase (EC 3.7.1.14). Genes: mhpC (AWB78_02471, A0A158BB24)
  (2Z,4E)-2-hydroxy-6-oxonona-2,4-dienedioate + H2O = (2Z)-2-hydroxypenta-2,4-dienoate + succinate + H(+) [RHEA:34187]
  (2Z,4E,7E)-2-hydroxy-6-oxonona-2,4,7-trienedioate + H2O = (2Z)-2-hydroxypenta-2,4-dienoate + fumarate + H(+) [RHEA:34191]
